Pyridoxal 5'-phosphate salvage in Rhizobium aethiopicum

Class: Cofactor metabolism. Proteins placed by automatic annotation (unreviewed entries).

Sub-pathway: pyridoxal 5'-phosphate from pyridoxine 5'-phosphate
Step 1 of 1: pyridoxal 5'-phosphate synthase (EC 1.4.3.5). Genes: pdxH (GGD53_003859, A0A7W6MJ58)
  pyridoxine 5'-phosphate + O2 = pyridoxal 5'-phosphate + H2O2 [RHEA:15149]
  pyridoxamine 5'-phosphate + O2 + H2O = pyridoxal 5'-phosphate + H2O2 + NH4(+) [RHEA:15817]
